Organism: Chenopodium quinoa
Source: MapMan bin assignment (MapMan store resource 546)

Genes assigned to this bin (2):
- aur62017171-ra
- aur62035635-ra

MapMan bin: Cell wall organisation > sporopollenin > biosynthesis > transcriptional key regulator (MS188)
Identifier: 21.8.1.2
Parent bin: Cell wall organisation > sporopollenin > biosynthesis
